Taurine and hypotaurine metabolism - Afipia carboxydohydrogena
KEGG pathway pcax00430
Organism: Afipia carboxydohydrogena (Prokaryotes > Bacteria > Alphaproteobacteria > Afipia)
Genes are placed on KEGG's reference pathway by orthology. The organism may not use every step.
Class: Metabolism > Metabolism of other amino acids

Reactions:
- Acetyl-CoA <=> Acetyl phosphate. Acetyl-CoA + Orthophosphate <=> CoA + Acetyl phosphate (R00230, EC 2.3.1.8). Catalysed by phosphate acetyltransferase: AFIC_002219.
- Sulfoacetaldehyde => Acetyl phosphate + Sulfite. Sulfoacetaldehyde + Orthophosphate <=> Acetyl phosphate + Sulfite (R05651, EC 2.3.3.15). Catalysed by sulfoacetaldehyde acetyltransferase: xsc (AFIC_002217).
- Sulfoacetyl-CoA => Sulfoacetaldehyde. Sulfoacetaldehyde + CoA + NADP+ <=> Sulfoacetyl-CoA + NADPH + H+ (R09557, EC 1.2.1.81). Catalysed by sulfoacetaldehyde dehydrogenase: AFIC_002211.
- Taurine => 5-L-Glutamyl-taurine. (5-L-Glutamyl)-peptide + Taurine <=> Peptide + 5-L-Glutamyl-taurine (R01687, EC 2.3.2.2). Catalysed by gamma-glutamyltranspeptidase / glutathione hydrolase: ggt (AFIC_000232), AFIC_002265.
